Pathway: Fructose and mannose metabolism - Porphyromonas crevioricanis
KEGG pathway pcre00051
Organism: Porphyromonas crevioricanis (Prokaryotes > Bacteria > Bacteroidota > Porphyromonas)
The steps and any description are KEGG's general ones. This genome's genes are matched to them by orthology.
Class: Metabolism > Carbohydrate metabolism

## GDP-Man biosynthesis, Fru-6P => GDP-Man (module M01000, complete in this genome)
1. D-Fructose 6-phosphate <=> D-Mannose 6-phosphate. D-Mannose 6-phosphate <=> D-Fructose 6-phosphate (R00772, EC 5.3.1.8). Catalysed by mannose-6-phosphate isomerase: yvyI (NCTC12858_00118).
2. D-Mannose 6-phosphate <=> D-Mannose 1-phosphate (R01818, EC 5.4.2.8). Catalysed by phosphomannomutase: algC (NCTC12858_01661).
3. D-Mannose 1-phosphate => GDP-mannose. GTP + D-Mannose 1-phosphate <=> Diphosphate + GDP-mannose (R00885, EC 2.7.7.13). Catalysed by mannose-1-phosphate guanylyltransferase: rfbM (NCTC12858_01869).

## GDP-L-Fuc biosynthesis, GDP-Man => GDP-L-Fuc (module M01016, complete in this genome)
1. GDP-mannose => GDP-4-dehydro-6-deoxy-D-mannose. GDP-mannose <=> GDP-4-dehydro-6-deoxy-D-mannose + H2O (R00888, EC 4.2.1.47). Catalysed by GDPmannose 4,6-dehydratase: gmd (NCTC12858_01495).
2. GDP-4-dehydro-6-deoxy-D-mannose => GDP-L-fucose. GDP-L-fucose + NADP+ <=> GDP-4-dehydro-6-deoxy-D-mannose + NADPH + H+ (R05692, EC 1.1.1.271). Catalysed by GDP-L-fucose synthase: fcl (NCTC12858_01494).

## Further reactions
* D-Fructose 6-phosphate => D-Fructose 1,6-bisphosphate. ATP + D-Fructose 6-phosphate <=> ADP + D-Fructose 1,6-bisphosphate (R00756, EC 2.7.1.11). Catalysed by 6-phosphofructokinase 1: pfkA_2 (NCTC12858_00903).
* D-Fructose 1,6-bisphosphate => D-Fructose 6-phosphate. D-Fructose 1,6-bisphosphate + H2O <=> D-Fructose 6-phosphate + Orthophosphate (R00762, EC 3.1.3.11). Catalysed by fructose-1,6-bisphosphatase III: fbp (NCTC12858_01257).
* D-Fructose 6-phosphate <=> D-Fructose 1,6-bisphosphate. Diphosphate + D-Fructose 6-phosphate <=> Orthophosphate + D-Fructose 1,6-bisphosphate (R00764, EC 2.7.1.90). Catalysed by diphosphate-dependent phosphofructokinase: pfkA_1 (NCTC12858_00254).
* D-Fructose 1,6-bisphosphate <=> D-Glyceraldehyde 3-phosphate. D-Fructose 1,6-bisphosphate <=> Glycerone phosphate + D-Glyceraldehyde 3-phosphate (R01068, EC 4.1.2.13). Catalysed by fructose-bisphosphate aldolase, class II: fda (NCTC12858_00006).
* D-Glyceraldehyde 3-phosphate <=> Glycerone phosphate (R01015, EC 5.3.1.1). Catalysed by triosephosphate isomerase (TIM): tpiA (NCTC12858_00316).
* D-Fructose 1-phosphate <=> Glycerone phosphate + D-Glyceraldehyde (R02568, EC 4.1.2.13). Catalysed by fructose-bisphosphate aldolase, class II: fda.
* D-Allose 6-phosphate <=> D-Allulose 6-phosphate (R09030, EC 5.3.1.6). Catalysed by ribose 5-phosphate isomerase B: rpiB (NCTC12858_00730).

## Modules complete in this genome
* GDP-L-Fuc biosynthesis, GDP-Man => GDP-L-Fuc (M01016)
* GDP-Man biosynthesis, Fru-6P => GDP-Man (M01000)
